Organism: Flavobacterium alvei. Proteins placed by automatic annotation (unreviewed entries).

Sub-pathway: 5-aminolevulinate from L-glutamyl-tRNA(Glu)
Step 1 of 2: glutamyl-tRNA reductase (EC 1.2.1.70). Genes: hemA (C3L50_08420, A0A2S5ABA7)
  (S)-4-amino-5-oxopentanoate + tRNA(Glu) + NADP(+) = L-glutamyl-tRNA(Glu) + NADPH + H(+) [RHEA:12344]
Step 2 of 2: glutamate-1-semialdehyde 2,1-aminomutase (EC 5.4.3.8). Genes: hemL (C3L50_13190, A0A2S5A6J9)
  (S)-4-amino-5-oxopentanoate = 5-aminolevulinate [RHEA:14265]

Sub-pathway: coproporphyrinogen-III from 5-aminolevulinate
Step 1 of 4: porphobilinogen synthase (EC 4.2.1.24). Genes: C3L50_08390 (A0A2S5AB76)
  2 5-aminolevulinate = porphobilinogen + 2 H2O + H(+) [RHEA:24064]
Step 4 of 4: uroporphyrinogen decarboxylase (EC 4.1.1.37). Genes: hemE (C3L50_08405, A0A2S5ABW8)
  uroporphyrinogen III + 4 H(+) = coproporphyrinogen III + 4 CO2 [RHEA:19865]

Sub-pathway: protoporphyrinogen-IX from coproporphyrinogen-III (AdoMet route)
Step 1 of 1: coproporphyrinogen dehydrogenase (EC 1.3.98.3). Genes: hemN (C3L50_10150, A0A2S5AAH1)
  coproporphyrinogen III + 2 S-adenosyl-L-methionine = protoporphyrinogen IX + 2 5'-deoxyadenosine + 2 L-methionine + 2 CO2 [RHEA:15425]

Sub-pathway: protoporphyrin-IX from protoporphyrinogen-IX
Step 1 of 1: protoporphyrinogen IX dehydrogenase (quinone) (EC 1.3.5.3). Genes: hemG (C3L50_05195, A0A2S5AFI1)
  protoporphyrinogen IX + 3 a menaquinone = protoporphyrin IX + 3 a menaquinol [RHEA:27409]
  protoporphyrinogen IX + 3 a quinone = protoporphyrin IX + 3 a quinol [RHEA:65032]
  protoporphyrinogen IX + 3 a ubiquinone = protoporphyrin IX + 3 a ubiquinol [RHEA:63936]
Step 1 of 1. Genes: C3L50_08440 (A0A2S5AC13)
  protoporphyrinogen IX + 3 A = protoporphyrin IX + 3 AH2 [RHEA:62000]

Pathway: protoporphyrin-IX biosynthesis (porphyrin-containing compound metabolism) in Flavobacterium alvei.
